# Arginine and proline metabolism - Limosilactobacillus pontis
KEGG pathway lpon00330
Organism: Limosilactobacillus pontis (Prokaryotes > Bacteria > Bacilli > Limosilactobacillus)
Derived from the reference map by orthology, which does not show that the pathway is active here.
Class: Metabolism > Amino acid metabolism

[Proline biosynthesis, glutamate => proline (module M00015, complete in this genome)]
1) L-Glutamate => L-Glutamyl 5-phosphate. ATP + L-Glutamate <=> ADP + L-Glutamyl 5-phosphate (R00239, EC 2.7.2.11). Catalysed by glutamate 5-kinase: proB (LP475_01955).
2) L-Glutamyl 5-phosphate => L-Glutamate 5-semialdehyde. L-Glutamate 5-semialdehyde + Orthophosphate + NADP+ <=> L-Glutamyl 5-phosphate + NADPH + H+ (R03313, EC 1.2.1.41). Catalysed by glutamate-5-semialdehyde dehydrogenase: LP475_01950.
3) L-Glutamate 5-semialdehyde <=> (S)-1-Pyrroline-5-carboxylate. L-Glutamate 5-semialdehyde <=> (S)-1-Pyrroline-5-carboxylate + H2O (R03314). Non-enzymatic.
4) (S)-1-Pyrroline-5-carboxylate <=> L-Proline. L-Proline + NADP+ <=> (S)-1-Pyrroline-5-carboxylate + NADPH + H+ (R01251, EC 1.5.1.2). Catalysed by pyrroline-5-carboxylate reductase: proC (LP475_01945).

[Further reactions]
- (S)-1-Pyrroline-5-carboxylate <=> L-Proline. L-Proline + NAD+ <=> (S)-1-Pyrroline-5-carboxylate + NADH + H+ (R01248, EC 1.5.1.2). Catalysed by pyrroline-5-carboxylate reductase: proC.
- Creatinine => N-Methylhydantoin. Creatinine + H2O <=> N-Methylhydantoin + Ammonia (R02922, EC 3.5.4.21). Catalysed by cytosine/creatinine deaminase: codA (LP475_01395).
- L-1-Pyrroline-3-hydroxy-5-carboxylate => Hydroxyproline. Hydroxyproline + NAD+ <=> L-1-Pyrroline-3-hydroxy-5-carboxylate + NADH + H+ (R03291, EC 1.5.1.2). Catalysed by pyrroline-5-carboxylate reductase: proC.
- L-1-Pyrroline-3-hydroxy-5-carboxylate => Hydroxyproline. Hydroxyproline + NADP+ <=> L-1-Pyrroline-3-hydroxy-5-carboxylate + NADPH + H+ (R03293, EC 1.5.1.2). Catalysed by pyrroline-5-carboxylate reductase: proC.
- Peptide => L-Proline. Peptide + H2O <=> L-Proline + Peptide (R00135, EC 3.4.11.5). Catalysed by proline iminopeptidase: LP475_01730, LP475_07375.

[Modules complete in this genome]
- Proline biosynthesis, glutamate => proline (M00015)
